7,8-dihydroneopterin triphosphate biosynthesis in Trinickia terrae

Class: Cofactor biosynthesis. Proteins placed by automatic annotation (unreviewed entries).

Sub-pathway: 7,8-dihydroneopterin triphosphate from GTP
Step 1 of 1: GTP cyclohydrolase I (EC 3.5.4.16). Genes: folE2 (FAZ69_00370, A0A4U1IER4), folE (FAZ69_30630, A0A4V5PGE4)
  GTP + H2O = 7,8-dihydroneopterin 3'-triphosphate + formate + H(+) [RHEA:17473]
